A KEGG organism pathway
Organism: Alteromonas marina (Prokaryotes > Bacteria > other Gammaproteobacteria > Alteromonas)
The steps and any description are KEGG's general ones. This genome's genes are matched to them by orthology.
Only part of this genome's gene assignments is listed here.

Genes
- dnaK (ACI7YQ_06775): molecular chaperone DnaK [K04043]
- groL (ACI7YQ_18570): (GenBank) chaperonin GroEL [K04077; EC 5.6.1.7]
- htpG (ACI7YQ_12425): molecular chaperone HtpG [K04079]

This pathway is Integrated stress response (ISR) signaling pathway - Alteromonas marina.
KEGG pathway amab04156
Class: Cellular Processes > Cell growth and death
